DNA replication - Paraburkholderia bonniea
KEGG pathway pbon03030
Organism: Paraburkholderia bonniea (Prokaryotes > Bacteria > Betaproteobacteria > Paraburkholderia)
Derived from the reference map by orthology, which does not show that the pathway is active here.
Class: Genetic Information Processing > Replication and repair

## Genes
- QS306_04670: exonuclease domain-containing protein [K02342; EC 2.7.7.7]
- dnaQ (QS306_10030): DNA polymerase III subunit epsilon [K02342; EC 2.7.7.7]
- dnaE (QS306_16310): DNA polymerase III subunit alpha [K02337; EC 2.7.7.7]
- dnaX (QS306_07440): DNA polymerase III subunit gamma/tau [K02343; EC 2.7.7.7]
- QS306_07850: DNA polymerase III subunit delta' [K02341; EC 2.7.7.7]
- holA (QS306_12245): DNA polymerase III subunit delta [K02340; EC 2.7.7.7]
- QS306_10590: DNA polymerase III subunit chi [K02339; EC 2.7.7.7]
- dnaN (QS306_00010): DNA polymerase III subunit beta [K02338; EC 2.7.7.7]
- QS306_07250: replicative DNA helicase [K02314; EC 5.6.2.3]
- dnaG (QS306_09535): DNA primase [K02316; EC 2.7.7.101]
- QS306_12620: single-stranded DNA-binding protein [K03111]
- rnhA (QS306_10025): ribonuclease HI [K03469; EC 3.1.26.4]
- rnhB (QS306_08630): ribonuclease HII [K03470; EC 3.1.26.4]
- polA (QS306_09590): DNA polymerase I [K02335; EC 2.7.7.7]
- ligA (QS306_08725): NAD-dependent DNA ligase LigA [K01972; EC 6.5.1.2]
